Alanine, aspartate and glutamate metabolism - Prevotella dentalis
KEGG pathway pdt00250
Organism: Prevotella dentalis (Prokaryotes > Bacteria > Bacteroidota > Prevotella)
Projected from a reference pathway through KEGG orthologs, so not all of it need apply to this organism.
Class: Metabolism > Amino acid metabolism

[Reactions]
* L-Glutamate <=> Ammonia + 2-Oxoglutarate. L-Glutamate + NADP+ + H2O <=> 2-Oxoglutarate + Ammonia + NADPH + H+ (R00248, EC 1.4.1.13, 1.4.1.4). Catalysed by glutamate dehydrogenase (NADP+): Prede_0268, Prede_0792; glutamate synthase (NADPH) small chain: Prede_1640, Prede_0787.
* L-Glutamine + 2-Oxoglutarate => L-Glutamate. 2 L-Glutamate + NADP+ <=> L-Glutamine + 2-Oxoglutarate + NADPH + H+ (R00114, EC 1.4.1.13). Catalysed by glutamate synthase (NADPH) small chain: Prede_1640, Prede_0787.
* L-Glutamate => L-Glutamine. ATP + L-Glutamate + Ammonia <=> ADP + Orthophosphate + L-Glutamine (R00253, EC 6.3.1.2). Catalysed by glutamine synthetase: Prede_1162, Prede_1543.
* L-Glutamine => Ammonia + L-Glutamate. L-Glutamine + H2O <=> L-Glutamate + Ammonia (R00256, EC 6.3.5.5). Catalysed by carbamoyl-phosphate synthase large subunit: Prede_2329; carbamoyl-phosphate synthase small subunit: Prede_2328.
* L-Glutamine => Carbamoyl phosphate. 2 ATP + L-Glutamine + HCO3- + H2O <=> 2 ADP + Orthophosphate + L-Glutamate + Carbamoyl phosphate (R00575, EC 6.3.5.5). Catalysed by carbamoyl-phosphate synthase large subunit: Prede_2329; carbamoyl-phosphate synthase small subunit: Prede_2328.
* 2-Oxoglutaramate => 2-Oxoglutarate. 2-Oxoglutaramate + H2O <=> 2-Oxoglutarate + Ammonia (R00269, EC 3.5.1.3). Catalysed by omega-amidase: Prede_0842.
* L-Glutamine => D-Glucosamine 6-phosphate. L-Glutamine + D-Fructose 6-phosphate <=> L-Glutamate + D-Glucosamine 6-phosphate (R00768, EC 2.6.1.16). Catalysed by glutamine---fructose-6-phosphate transaminase (isomerizing): Prede_1752.
* L-Glutamine => 5-Phosphoribosylamine. 5-Phosphoribosylamine + Diphosphate + L-Glutamate <=> L-Glutamine + 5-Phospho-alpha-D-ribose 1-diphosphate + H2O (R01072, EC 2.4.2.14). Catalysed by amidophosphoribosyltransferase: Prede_2327.
* Pyruvate => L-Alanine. L-Alanine + NAD+ + H2O <=> Pyruvate + Ammonia + NADH + H+ (R00396, EC 1.4.1.1). Catalysed by alanine dehydrogenase: Prede_1746.
* 2-Oxosuccinamate => Oxaloacetate. 2-Oxosuccinamate + H2O <=> Oxaloacetate + Ammonia (R00348, EC 3.5.1.3). Catalysed by omega-amidase: Prede_0842.
* L-Aspartate <=> Oxaloacetate. L-Aspartate + 2-Oxoglutarate <=> Oxaloacetate + L-Glutamate (R00355, EC 2.6.1.1). Catalysed by aspartate aminotransferase: Prede_0536, Prede_0298.
* L-Aspartate => L-Asparagine. ATP + L-Aspartate + Ammonia <=> AMP + Diphosphate + L-Asparagine (R00483, EC 6.3.1.1). Catalysed by aspartate--ammonia ligase: Prede_0487.
* L-Asparagine => L-Aspartate. L-Asparagine + H2O <=> L-Aspartate + Ammonia (R00485, EC 3.5.1.1). Catalysed by L-asparaginase: Prede_2324.
* L-Aspartate => N6-(1,2-Dicarboxyethyl)-AMP. GTP + IMP + L-Aspartate <=> GDP + Orthophosphate + N6-(1,2-Dicarboxyethyl)-AMP (R01135, EC 6.3.4.4). Catalysed by adenylosuccinate synthase: Prede_0561.
* N6-(1,2-Dicarboxyethyl)-AMP => Fumarate. N6-(1,2-Dicarboxyethyl)-AMP <=> Fumarate + AMP (R01083, EC 4.3.2.2). Catalysed by adenylosuccinate lyase: Prede_1066.
* L-Aspartate => N-Carbamoyl-L-aspartate. Carbamoyl phosphate + L-Aspartate <=> Orthophosphate + N-Carbamoyl-L-aspartate (R01397, EC 2.1.3.2). Catalysed by aspartate carbamoyltransferase catalytic subunit: Prede_0757; aspartate carbamoyltransferase regulatory subunit: Prede_0758.
* L-Aspartate => N-(L-Arginino)succinate. ATP + L-Citrulline + L-Aspartate <=> AMP + Diphosphate + N-(L-Arginino)succinate (R01954, EC 6.3.4.5). Catalysed by argininosuccinate synthase: Prede_0159.
* N-(L-Arginino)succinate => Fumarate. N-(L-Arginino)succinate <=> Fumarate + L-Arginine (R01086, EC 4.3.2.1). Catalysed by argininosuccinate lyase: Prede_1212.

[Compounds on the reference map, across all species]
Ammonia; Pyruvate; L-Glutamate; 2-Oxoglutarate; Oxaloacetate; L-Alanine; Succinate; L-Aspartate; L-Glutamine; Fumarate; L-Asparagine; Citrate; Carbamoyl phosphate; Succinate semialdehyde; 4-Aminobutanoate; D-Glucosamine 6-phosphate; D-Aspartate; N-Carbamoyl-L-aspartate; 2-Oxoglutaramate; N-Acetyl-L-aspartate; 2-Oxosuccinamate; 5-Phosphoribosylamine; N-(L-Arginino)succinate; N6-(1,2-Dicarboxyethyl)-AMP; (S)-1-Pyrroline-5-carboxylate; N-Acetylaspartylglutamate; beta-Citryl-L-glutamate; N-Acetylaspartylglutamylglutamate
